Organism: Mus musculus (translated from human by orthology)
Evidence: text mining, prediction, high-throughput screens or automatic expansion of pathway diagrams; not curated as such by hand

Text-mined or predicted regulation:
- Sp1 induces transcription of [this gene product] [ExTRI; PMID 15451065, 18314536, 20079429]
- Sp3 (Transcription factor Sp3) induces transcription of [this gene product] [ExTRI; PMID 15451065, 18314536, 20079429]
- Cebpb (CCAAT/enhancer-binding protein beta) induces transcription of [this gene product] [ExTRI; PMID 15479564]
- Elf1 (ETS-related transcription factor Elf-1) induces transcription of [this gene product] [ExTRI; PMID 12374566]
- Transcription factors without a cited paper, each regulates transcription of [this gene product]: Ctcf, E2f1, Foxa1, Gata3, Tfap2c [PAZAR, DoRothEA confidence D]; Ep300, Fos, Gata2, Jun [ENCODE-distal]

Target: Sod3
Identifier: O09164
Protein name: Extracellular superoxide dismutase [Cu-Zn]